Transport, Inner Membrane in Asaia astilbis JCM 15831
Subsystem of EMBL GEMs Asaia astilbis JCM 15831, a genome-scale metabolic model of Asaia astilbis JCM 15831. It holds 115 reactions and 28 genes.
The model file names no subsystems; reactions are grouped by the subsystem or pathway that their identifiers have in BiGG, VMH, KEGG or MetaCyc, so a group may be only a fragment of its pathway.

reaction | equation | compartment | EC | gene rule | PMID
12DGR120tipp: 1,2 diacylglycerol transport via flipping (periplasm to cytoplasm, n-C12:0) | 1,2-Diacyl-sn-glycerol (didodecanoyl, n-C12:0) [periplasm] -> 1,2-Diacyl-sn-glycerol (didodecanoyl, n-C12:0) [cytosol] | several | - | - | -
12DGR140tipp: 1,2 diacylglycerol transport via flipping (periplasm to cytoplasm, n-C14:0) | 1,2-Diacyl-sn-glycerol (ditetradecanoyl, n-C14:0) [periplasm] -> 1,2-Diacyl-sn-glycerol (ditetradecanoyl, n-C14:0) [cytosol] | several | - | - | -
12DGR160tipp: 1,2 diacylglycerol transport via flipping (periplasm to cytoplasm, n-C16:0) | 1,2-Diacyl-sn-glycerol (dihexadecanoyl, n-C16:0) [periplasm] -> 1,2-Diacyl-sn-glycerol (dihexadecanoyl, n-C16:0) [cytosol] | several | - | - | -
12DGR161tipp: 1,2 diacylglycerol transport via flipping (periplasm to cytoplasm, n-C16:1) | 1,2-Diacyl-sn-glycerol (dihexadec-9-enoyl, n-C16:1) [periplasm] -> 1,2-Diacyl-sn-glycerol (dihexadec-9-enoyl, n-C16:1) [cytosol] | several | - | - | -
12DGR180tipp: 1,2 diacylglycerol transport via flipping (periplasm to cytoplasm, n-C18:0) | 1,2-Diacyl-sn-glycerol (dioctadecanoyl, n-C18:0) [periplasm] -> 1,2-Diacyl-sn-glycerol (dioctadecanoyl, n-C18:0) [cytosol] | several | - | - | -
2AGPA120tipp: 2-Acyl-sn-glycero-3-phosphatidate (n-C12:0) transporter via facilitated diffusion (periplasm) | 2-dodecanoyl-sn-glycerol 3-phosphate [periplasm] -> 2-dodecanoyl-sn-glycerol 3-phosphate [cytosol] | several | - | - | -
2AGPA140tipp: 2-Acyl-sn-glycero-3-phosphatidate (n-C14:0) transporter via facilitated diffusion (periplasm) | 2-tetradecanoyl-sn-glycerol 3-phosphate [periplasm] -> 2-tetradecanoyl-sn-glycerol 3-phosphate [cytosol] | several | - | - | -
2AGPA141tipp: 2-Acyl-sn-glycero-3-phosphatidate (n-C14:1) transporter via facilitated diffusion (periplasm) | 2-tetradec-7-enoyl-sn-glycerol 3-phosphate [periplasm] -> 2-tetradec-7-enoyl-sn-glycerol 3-phosphate [cytosol] | several | - | - | -
2AGPA161tipp: 2-Acyl-sn-glycero-3-phosphatidate (n-C16:1) transporter via facilitated diffusion (periplasm) | 2-hexadec-9-enoyl-sn-glycerol 3-phosphate [periplasm] -> 2-hexadec-9-enoyl-sn-glycerol 3-phosphate [cytosol] | several | - | - | -
2AGPA181tipp: 2-Acyl-sn-glycero-3-phosphatidate (n-C18:1) transporter via facilitated diffusion (periplasm) | 2-octadec-11-enoyl-sn-glycerol 3-phosphate [periplasm] -> 2-octadec-11-enoyl-sn-glycerol 3-phosphate [cytosol] | several | - | - | -
2AGPE120tipp: 2-Acyl-sn-glycero-3-phosphoethanolamine (n-C12:0) transporter via facilitated diffusion (periplasm) | 2-Acyl-sn-glycero-3-phosphoethanolamine (n-C12:0) [periplasm] -> 2-Acyl-sn-glycero-3-phosphoethanolamine (n-C12:0) [cytosol] | several | - | - | -
2AGPE140tipp: 2-Acyl-sn-glycero-3-phosphoethanolamine (n-C14:0) transporter via facilitated diffusion (periplasm) | 2-Acyl-sn-glycero-3-phosphoethanolamine (n-C14:0) [periplasm] -> 2-Acyl-sn-glycero-3-phosphoethanolamine (n-C14:0) [cytosol] | several | - | - | -
2AGPE141tipp: 2-Acyl-sn-glycero-3-phosphoethanolamine (n-C14:1) transporter via facilitated diffusion (periplasm) | 2-Acyl-sn-glycero-3-phosphoethanolamine (n-C14:1) [periplasm] -> 2-Acyl-sn-glycero-3-phosphoethanolamine (n-C14:1) [cytosol] | several | - | - | -
2AGPE160tipp: 2-Acyl-sn-glycero-3-phosphoethanolamine (n-C16:0) transporter via facilitated diffusion (periplasm) | 2-Acyl-sn-glycero-3-phosphoethanolamine (n-C16:0) [periplasm] -> 2-Acyl-sn-glycero-3-phosphoethanolamine (n-C16:0) [cytosol] | several | - | - | -
2AGPE161tipp: 2-Acyl-sn-glycero-3-phosphoethanolamine (n-C16:1) transporter via facilitated diffusion (periplasm) | 2-Acyl-sn-glycero-3-phosphoethanolamine (n-C16:1) [periplasm] -> 2-Acyl-sn-glycero-3-phosphoethanolamine (n-C16:1) [cytosol] | several | - | - | -
2AGPE180tipp: 2-Acyl-sn-glycero-3-phosphoethanolamine (n-C18:0) transporter via facilitated diffusion (periplasm) | 2-Acyl-sn-glycero-3-phosphoethanolamine (n-C18:0) [periplasm] -> 2-Acyl-sn-glycero-3-phosphoethanolamine (n-C18:0) [cytosol] | several | - | - | -
2AGPE181tipp: 2-Acyl-sn-glycero-3-phosphoethanolamine (n-C18:1) transporter via facilitated diffusion (periplasm) | 2-Acyl-sn-glycero-3-phosphoethanolamine (n-C18:1) [periplasm] -> 2-Acyl-sn-glycero-3-phosphoethanolamine (n-C18:1) [cytosol] | several | - | - | -
2AGPG120tipp: 2-Acyl-sn-glycero-3-phosphoglycerol (n-C12:0) transporter via facilitated diffusion (periplasm) | 2-Acyl-sn-glycero-3-phosphoglycerol (n-C12:0) [periplasm] -> 2-Acyl-sn-glycero-3-phosphoglycerol (n-C12:0) [cytosol] | several | - | - | -
2AGPG140tipp: 2-Acyl-sn-glycero-3-phosphoglycerol (n-C14:0) transporter via facilitated diffusion (periplasm) | 2-Acyl-sn-glycero-3-phosphoglycerol (n-C14:0) [periplasm] -> 2-Acyl-sn-glycero-3-phosphoglycerol (n-C14:0) [cytosol] | several | - | - | -
2AGPG141tipp: 2-Acyl-sn-glycero-3-phosphoglycerol (n-C14:1) transporter via facilitated diffusion (periplasm) | 2-Acyl-sn-glycero-3-phosphoglycerol (n-C14:1) [periplasm] -> 2-Acyl-sn-glycero-3-phosphoglycerol (n-C14:1) [cytosol] | several | - | - | -
2AGPG161tipp: 2-Acyl-sn-glycero-3-phosphoglycerol (n-C16:1) transporter via facilitated diffusion (periplasm) | 2-Acyl-sn-glycero-3-phosphoglycerol (n-C16:1) [periplasm] -> 2-Acyl-sn-glycero-3-phosphoglycerol (n-C16:1) [cytosol] | several | - | - | -
2DHGLCNkt_tpp: 2DHGLCNkt tpp | H+ [periplasm] + 2-Dehydro-D-gluconate [periplasm] -> H+ [cytosol] + 2-Dehydro-D-gluconate [cytosol] | several | - | - | -
4HOXPACt2pp: 4 hydroxyphenylacetate transport in via proton symport periplasm | H+ [periplasm] + 4-Hydroxyphenylacetate [periplasm] -> H+ [cytosol] + 4-Hydroxyphenylacetate [cytosol] | several | - | WP_025823857.1 | -
ABUTt2pp: 4-aminobutyrate transport in via proton symport (periplasm) | 4-Aminobutanoate [periplasm] + H+ [periplasm] -> 4-Aminobutanoate [cytosol] + H+ [cytosol] | several | - | WP_025824276.1 | -
ACt2rpp: Acetate reversible transport via proton symport (periplasm) | Acetate [periplasm] + H+ [periplasm] <-> Acetate [cytosol] + H+ [cytosol] | several | - | WP_035773861.1 | -
AKGt2rpp: 2-oxoglutarate reversible transport via symport (periplasm) | 2-Oxoglutarate [periplasm] + H+ [periplasm] <-> 2-Oxoglutarate [cytosol] + H+ [cytosol] | several | - | WP_035774006.1 | -
ALAALAabcpp: D-alanyl-D-alanine (DalaDala) transport via ABC system (periplasm) | ATP [cytosol] + H2O [cytosol] + D-Alanyl-D-alanine [periplasm] -> ADP [cytosol] + D-Alanyl-D-alanine [cytosol] + H+ [cytosol] + Phosphate [cytosol] | several | - | - | -
ASPt2_2pp: Aspartate transport via proton symport (2 H) (periplasm) | L-Aspartate [periplasm] + 2 H+ [periplasm] -> L-Aspartate [cytosol] + 2 H+ [cytosol] | several | - | WP_035773861.1 | -
ASPt2pp: L-aspartate transport in via proton symport (periplasm) | L-Aspartate [periplasm] + H+ [periplasm] -> L-Aspartate [cytosol] + H+ [cytosol] | several | - | WP_025821961.1 | -
BUTSO3abcpp: Butanesulfonate transport via ABC system (periplasm) | ATP [cytosol] + H2O [cytosol] + Butanesulfonate [periplasm] -> ADP [cytosol] + Butanesulfonate [cytosol] + H+ [cytosol] + Phosphate [cytosol] | several | - | WP_025822454.1 and WP_025822456.1 and WP_051528252.1 | -
BUTt2rpp: Butyrate transport via proton symport, reversible (periplasm) | Butyrate (n-C4:0) [periplasm] + H+ [periplasm] <-> Butyrate (n-C4:0) [cytosol] + H+ [cytosol] | several | - | - | -
BZt1pp: Benzoate transport in via proton symport (periplasm) | H+ [periplasm] + Benzoate [periplasm] -> H+ [cytosol] + Benzoate [cytosol] | several | - | WP_035773861.1 | -
CGLYabcpp: L-Cysteinylglycine (Cys-Gly) transport via ABC system (periplasm) | ATP [cytosol] + H2O [cytosol] + Cys-Gly [periplasm] -> ADP [cytosol] + Cys-Gly [cytosol] + H+ [cytosol] + Phosphate [cytosol] | several | - | - | -
CITt_kt: CITt kt | Citrate [periplasm] + H+ [periplasm] -> Citrate [cytosol] + H+ [cytosol] | several | - | WP_035774006.1 | -
CO2tpp: CO2 transporter via diffusion (periplasm) | CO2 [periplasm] <-> CO2 [cytosol] | several | - | none (spontaneous) | -
CRNt2rpp: L-carnitine outward transport (H+ antiport) | L-Carnitine [periplasm] + H+ [periplasm] <-> L-Carnitine [cytosol] + H+ [cytosol] | several | - | WP_025824027.1 | -
CTBTabcpp: Crotonobetaine transport via ABC system (periplasm) | ATP [cytosol] + H2O [cytosol] + Crotonobetaine [periplasm] -> ADP [cytosol] + Crotonobetaine [cytosol] + H+ [cytosol] + Phosphate [cytosol] | several | - | - | -
CTBTt2rpp: Cronobetaine outward transport (H+ antiport) | Crotonobetaine [periplasm] + H+ [periplasm] <-> Crotonobetaine [cytosol] + H+ [cytosol] | several | - | WP_025824027.1 | -
DALAt2pp: D-alanine transport in via proton symport (periplasm) | D-Alanine [periplasm] + H+ [periplasm] -> D-Alanine [cytosol] + H+ [cytosol] | several | - | - | -
DXYLUDtpp: 1-deoxy-d-xyluose transport | H+ [periplasm] + 1-deoxy-D-xylulose [periplasm] -> 1-deoxy-D-xylulose [cytosol] + H+ [cytosol] | several | - | - | -
ETHSO3abcpp: Ethanesulfonate transport via ABC system (periplasm) | ATP [cytosol] + H2O [cytosol] + Ethanesulfonate [periplasm] -> ADP [cytosol] + Ethanesulfonate [cytosol] + H+ [cytosol] + Phosphate [cytosol] | several | - | (WP_025822452.1 and WP_025822454.1 and WP_025822456.1) or (WP_025822454.1 and WP_025822456.1 and WP_051528252.1) | -
ETOHtrpp: Ethanol reversible transport via diffusion (periplasm) | Ethanol [periplasm] <-> Ethanol [cytosol] | several | - | none (spontaneous) | -
FE2Gabcpp: Iron (II) transport via ABC system (GTP) (periplasm) | GTP [cytosol] + H2O [cytosol] + Fe2+ [periplasm] -> Fe2+ [cytosol] + GDP [cytosol] + H+ [cytosol] + Phosphate [cytosol] | several | - | WP_025823639.1 | -
FE3Gabcpp: Iron (III) transport via ABC system (GTP) (periplasm) | GTP [cytosol] + H2O [cytosol] + Fe3+ [periplasm] -> Fe3+ [cytosol] + GDP [cytosol] + H+ [cytosol] + Phosphate [cytosol] | several | - | WP_025823639.1 | -
FEENTER2tpp: Enterochelin transport2 via ABC system periplasm | ATP [cytosol] + Enterochelin [cytosol] + H2O [cytosol] -> ADP [cytosol] + H+ [cytosol] + Phosphate [cytosol] + Enterochelin [periplasm] | several | - | WP_025821887.1 | -
FEENTERtpp: Enterochelin transport (secretion) | Enterochelin [cytosol] + H+ [periplasm] -> H+ [cytosol] + Enterochelin [periplasm] | several | - | WP_025824815.1 | -
FOAMtrpp: Formamide transport | Formamide [cytosol] <-> Formamide [periplasm] | several | - | - | -
FUMt2_2pp: Fumarate transport via proton symport (2 H) (periplasm) | Fumarate [periplasm] + 2 H+ [periplasm] -> Fumarate [cytosol] + 2 H+ [cytosol] | several | - | WP_035773861.1 | -
GALt2pp: D-galactose transport in via proton symport (periplasm) | D-Galactose [periplasm] + H+ [periplasm] -> D-Galactose [cytosol] + H+ [cytosol] | several | - | WP_025823967.1 | -
GLCNt2rpp: D-gluconate transport via proton symport, reversible (periplasm) | D-Gluconate [periplasm] + H+ [periplasm] <-> D-Gluconate [cytosol] + H+ [cytosol] | several | - | WP_025823447.1 | -
GLCt2pp: D-glucose transport in via proton symport (periplasm) | D-Glucose [periplasm] + H+ [periplasm] -> D-Glucose [cytosol] + H+ [cytosol] | several | - | WP_025823967.1 | -
GLCURt2rpp: D-glucuronate transport via proton symport, reversible (periplasm) | D-Glucuronate [periplasm] + H+ [periplasm] <-> D-Glucuronate [cytosol] + H+ [cytosol] | several | - | - | -
GLUt2rpp: L-glutamate transport via proton symport, reversible (periplasm) | L-Glutamate [periplasm] + H+ [periplasm] <-> L-Glutamate [cytosol] + H+ [cytosol] | several | - | WP_025821961.1 | -
GLYBt2pp: Glycine betaine transport via proton symport (periplasm) | Glycine betaine [periplasm] + H+ [periplasm] -> Glycine betaine [cytosol] + H+ [cytosol] | several | - | WP_025824027.1 | -
GLYCtpp: Glycerol transport via channel (periplasm) | Glycerol [cytosol] <-> Glycerol [periplasm] | several | - | none (spontaneous) | -
GTHRDabc2pp: Glutathione export via ABC system (cytoplasm to periplasm) | ATP [cytosol] + Reduced glutathione [cytosol] + H2O [cytosol] -> ADP [cytosol] + H+ [cytosol] + Phosphate [cytosol] + Reduced glutathione [periplasm] | several | - | WP_025822753.1 and WP_051528569.1 | -
H2Otpp: H2O transport via diffusion (periplasm) | H2O [periplasm] <-> H2O [cytosol] | several | - | none (spontaneous) | -
H2St1pp: H2s transport (periplasm) | Hydrogen sulfide [cytosol] -> Hydrogen sulfide [periplasm] | several | - | none (spontaneous) | -
HCINNMt2rpp: 3-hydroxycinnamic acid transport via proton symport, reversible (periplasm) | 3-hydroxycinnamic acid [periplasm] + H+ [periplasm] <-> 3-hydroxycinnamic acid [cytosol] + H+ [cytosol] | several | - | WP_025823126.1 or WP_084490491.1 | -
HEXt2rpp: Hexanoate transport via proton symport, reversible (periplasm) | H+ [periplasm] + Hexanoate (n-C6:0) [periplasm] <-> H+ [cytosol] + Hexanoate (n-C6:0) [cytosol] | several | - | - | -
HPPPNt2rpp: 3-(3-hydroxyphenyl)propionate transport via proton symport, reversible (periplasm) | 3-(3-hydroxy-phenyl)propionate [periplasm] + H+ [periplasm] <-> 3-(3-hydroxy-phenyl)propionate [cytosol] + H+ [cytosol] | several | - | WP_025823126.1 or WP_084490491.1 | -
ICITt_kt: ICITt kt | H+ [periplasm] + Isocitrate [periplasm] <-> H+ [cytosol] + Isocitrate [cytosol] | several | - | WP_035774006.1 | -
ISETACabcpp: Isethionate transport via ABC system (periplasm) | ATP [cytosol] + H2O [cytosol] + Isethionic acid [periplasm] -> ADP [cytosol] + H+ [cytosol] + Isethionic acid [cytosol] + Phosphate [cytosol] | several | - | (WP_025822452.1 and WP_025822454.1 and WP_025822456.1) or (WP_025822454.1 and WP_025822456.1 and WP_051528252.1) | -
LCTSt3ipp: Lactose transport via proton aniport (periplasm) | Lactose [cytosol] + H+ [periplasm] -> H+ [cytosol] + Lactose [periplasm] | several | - | WP_051528248.1 | -
LYSt3pp: L-lysine transport out via proton antiport (cytoplasm to periplasm) | L-Lysine [cytosol] + H+ [periplasm] -> H+ [cytosol] + L-Lysine [periplasm] | several | - | WP_025823276.1 | -
MALt2_2pp: Malate transport via proton symport (2 H) (periplasm) | 2 H+ [periplasm] + L-Malate [periplasm] -> 2 H+ [cytosol] + L-Malate [cytosol] | several | - | WP_035773861.1 | -
MEOHtrpp: Methanol reversible transport via diffusion (periplasm) | Methanol [periplasm] <-> Methanol [cytosol] | several | - | none (spontaneous) | -
MSO3abcpp: Methanesulfonate transport via ABC system (periplasm) | ATP [cytosol] + H2O [cytosol] + Methanesulfonate [periplasm] -> ADP [cytosol] + H+ [cytosol] + Methanesulfonate [cytosol] + Phosphate [cytosol] | several | - | (WP_025822452.1 and WP_025822454.1 and WP_025822456.1) or (WP_025822454.1 and WP_025822456.1 and WP_051528252.1) | -
NI2t4pp: Nickel transport out via antiport (periplasm) | Nickel [cytosol] + H+ [periplasm] + Potassium [periplasm] -> H+ [cytosol] + Potassium [cytosol] + Nickel [periplasm] | several | - | - | -
OAAt2_2pp: Oxaloacetate transport via proton symport 2 H  periplasm | 2 H+ [periplasm] + Oxaloacetate [periplasm] -> 2 H+ [cytosol] + Oxaloacetate [cytosol] | several | - | WP_035773861.1 | -
OROTt2_2pp: Orotate transport via proton symport (2 H) (periplasm) | 2 H+ [periplasm] + Orotate [periplasm] -> 2 H+ [cytosol] + Orotate [cytosol] | several | - | WP_035773861.1 | -
PA120abcpp: Phosphatidate transport via ABC system (n-C12:0, periplasm) | ATP [cytosol] + H2O [cytosol] + 1,2-didodecanoyl-sn-glycerol 3-phosphate [cytosol] -> ADP [cytosol] + H+ [cytosol] + Phosphate [cytosol] + 1,2-didodecanoyl-sn-glycerol 3-phosphate [periplasm] | several | - | WP_025822088.1 | -
PA140abcpp: Phosphatidate transport via ABC system (n-C14:0, periplasm) | ATP [cytosol] + H2O [cytosol] + 1,2-ditetradecanoyl-sn-glycerol 3-phosphate [cytosol] -> ADP [cytosol] + H+ [cytosol] + Phosphate [cytosol] + 1,2-ditetradecanoyl-sn-glycerol 3-phosphate [periplasm] | several | - | WP_025822088.1 | -
PA141abcpp: Phosphatidate transport via ABC system (n-C14:1, periplasm) | ATP [cytosol] + H2O [cytosol] + 1,2-ditetradec-7-enoyl-sn-glycerol 3-phosphate [cytosol] -> ADP [cytosol] + H+ [cytosol] + Phosphate [cytosol] + 1,2-ditetradec-7-enoyl-sn-glycerol 3-phosphate [periplasm] | several | - | WP_025822088.1 | -
PA160abcpp: Phosphatidate transport via ABC system (n-C16:0, periplasm) | ATP [cytosol] + H2O [cytosol] + 1,2-dihexadecanoyl-sn-glycerol 3-phosphate [cytosol] -> ADP [cytosol] + H+ [cytosol] + Phosphate [cytosol] + 1,2-dihexadecanoyl-sn-glycerol 3-phosphate [periplasm] | several | - | WP_025822088.1 | -
PA161abcpp: Phosphatidate transport via ABC system (n-C16:1, periplasm) | ATP [cytosol] + H2O [cytosol] + 1,2-dihexadec-9-enoyl-sn-glycerol 3-phosphate [cytosol] -> ADP [cytosol] + H+ [cytosol] + Phosphate [cytosol] + 1,2-dihexadec-9-enoyl-sn-glycerol 3-phosphate [periplasm] | several | - | WP_025822088.1 | -
PA180abcpp: Phosphatidate transport via ABC system (n-C18:0, periplasm) | ATP [cytosol] + H2O [cytosol] + 1,2-dioctadecanoyl-sn-glycerol 3-phosphate [cytosol] -> ADP [cytosol] + H+ [cytosol] + Phosphate [cytosol] + 1,2-dioctadecanoyl-sn-glycerol 3-phosphate [periplasm] | several | - | WP_025822088.1 | -
PA181abcpp: Phosphatidate transport via ABC system (n-C18:1, periplasm) | ATP [cytosol] + H2O [cytosol] + 1,2-dioctadec-11-enoyl-sn-glycerol 3-phosphate [cytosol] -> ADP [cytosol] + H+ [cytosol] + Phosphate [cytosol] + 1,2-dioctadec-11-enoyl-sn-glycerol 3-phosphate [periplasm] | several | - | WP_025822088.1 | -
PE120abcpp: Phosphatidylethanolamine transport via ABC system (n-C12:0, periplasm) | ATP [cytosol] + H2O [cytosol] + Phosphatidylethanolamine (didodecanoyl, n-C12:0) [cytosol] -> ADP [cytosol] + H+ [cytosol] + Phosphate [cytosol] + Phosphatidylethanolamine (didodecanoyl, n-C12:0) [periplasm] | several | - | WP_025822088.1 or WP_084490621.1 | -
PE140abcpp: Phosphatidylethanolamine transport via ABC system (n-C14:0, periplasm) | ATP [cytosol] + H2O [cytosol] + Phosphatidylethanolamine (ditetradecanoyl, n-C14:0) [cytosol] -> ADP [cytosol] + H+ [cytosol] + Phosphate [cytosol] + Phosphatidylethanolamine (ditetradecanoyl, n-C14:0) [periplasm] | several | - | WP_025822088.1 | -
PE141abcpp: Phosphatidylethanolamine transport via ABC system (n-C14:1, periplasm) | ATP [cytosol] + H2O [cytosol] + Phosphatidylethanolamine (ditetradec-7-enoyl, n-C14:1) [cytosol] -> ADP [cytosol] + H+ [cytosol] + Phosphate [cytosol] + Phosphatidylethanolamine (ditetradec-7-enoyl, n-C14:1) [periplasm] | several | - | WP_025822088.1 | -
PE160abcpp: Phosphatidylethanolamine transport via ABC system (n-C16:0, periplasm) | ATP [cytosol] + H2O [cytosol] + Phosphatidylethanolamine (dihexadecanoyl, n-C16:0) [cytosol] -> ADP [cytosol] + H+ [cytosol] + Phosphate [cytosol] + Phosphatidylethanolamine (dihexadecanoyl, n-C16:0) [periplasm] | several | - | WP_025822088.1 or WP_084490621.1 | -
PE161abcpp: Phosphatidylethanolamine transport via ABC system (n-C16:1, periplasm) | ATP [cytosol] + H2O [cytosol] + Phosphatidylethanolamine (dihexadec-9enoyl, n-C16:1) [cytosol] -> ADP [cytosol] + H+ [cytosol] + Phosphate [cytosol] + Phosphatidylethanolamine (dihexadec-9enoyl, n-C16:1) [periplasm] | several | - | WP_025822088.1 or WP_084490621.1 | -
PE180abcpp: Phosphatidylethanolamine transport via ABC system (n-C18:0, periplasm) | ATP [cytosol] + H2O [cytosol] + Phosphatidylethanolamine (dioctadecanoyl, n-C18:0) [cytosol] -> ADP [cytosol] + H+ [cytosol] + Phosphate [cytosol] + Phosphatidylethanolamine (dioctadecanoyl, n-C18:0) [periplasm] | several | - | WP_025822088.1 or WP_084490621.1 | -
PE181abcpp: Phosphatidylethanolamine transport via ABC system (n-C18:1, periplasm) | ATP [cytosol] + H2O [cytosol] + Phosphatidylethanolamine (dioctadec-11-enoyl, n-C18:1) [cytosol] -> ADP [cytosol] + H+ [cytosol] + Phosphate [cytosol] + Phosphatidylethanolamine (dioctadec-11-enoyl, n-C18:1) [periplasm] | several | - | WP_025822088.1 or WP_084490621.1 | -
PG120abcpp: Phosphatidylglycerol transport via ABC system (n-C12:0, periplasm) | ATP [cytosol] + H2O [cytosol] + Phosphatidylglycerol (didodecanoyl, n-C12:0) [cytosol] -> ADP [cytosol] + H+ [cytosol] + Phosphate [cytosol] + Phosphatidylglycerol (didodecanoyl, n-C12:0) [periplasm] | several | - | WP_025822088.1 | -
PG140abcpp: Phosphatidylglycerol transport via ABC system (n-C14:0, periplasm) | ATP [cytosol] + H2O [cytosol] + Phosphatidylglycerol (ditetradecanoyl, n-C14:0) [cytosol] -> ADP [cytosol] + H+ [cytosol] + Phosphate [cytosol] + Phosphatidylglycerol (ditetradecanoyl, n-C14:0) [periplasm] | several | - | WP_025822088.1 | -
PG141abcpp: Phosphatidylglycerol transport via ABC system (n-C14:1, periplasm) | ATP [cytosol] + H2O [cytosol] + Phosphatidylglycerol (ditetradec-7-enoyl, n-C14:1) [cytosol] -> ADP [cytosol] + H+ [cytosol] + Phosphate [cytosol] + Phosphatidylglycerol (ditetradec-7-enoyl, n-C14:1) [periplasm] | several | - | WP_025822088.1 | -
PG160abcpp: Phosphatidylglycerol transport via ABC system (n-C16:0, periplasm) | ATP [cytosol] + H2O [cytosol] + Phosphatidylglycerol (dihexadecanoyl, n-C16:0) [cytosol] -> ADP [cytosol] + H+ [cytosol] + Phosphate [cytosol] + Phosphatidylglycerol (dihexadecanoyl, n-C16:0) [periplasm] | several | - | WP_025822088.1 | -
PG161abcpp: Phosphatidylglycerol transport via ABC system (n-C16:1, periplasm) | ATP [cytosol] + H2O [cytosol] + Phosphatidylglycerol (dihexadec-9-enoyl, n-C16:1) [cytosol] -> ADP [cytosol] + H+ [cytosol] + Phosphate [cytosol] + Phosphatidylglycerol (dihexadec-9-enoyl, n-C16:1) [periplasm] | several | - | WP_025822088.1 | -
PG180abcpp: Phosphatidylglycerol transport via ABC system (n-C18:0, periplasm) | ATP [cytosol] + H2O [cytosol] + Phosphatidylglycerol (dioctadecanoyl, n-C18:0) [cytosol] -> ADP [cytosol] + H+ [cytosol] + Phosphate [cytosol] + Phosphatidylglycerol (dioctadecanoyl, n-C18:0) [periplasm] | several | - | WP_025822088.1 | -
PG181abcpp: Phosphatidylglycerol transport via ABC system (n-C18:1, periplasm) | ATP [cytosol] + H2O [cytosol] + Phosphatidylglycerol (dioctadec-11-enoyl, n-C18:1) [cytosol] -> ADP [cytosol] + H+ [cytosol] + Phosphate [cytosol] + Phosphatidylglycerol (dioctadec-11-enoyl, n-C18:1) [periplasm] | several | - | WP_025822088.1 | -
PGP120abcpp: Phosphatidylglycerophosphate transport via ABC system (n-C12:0, periplasm) | ATP [cytosol] + H2O [cytosol] + Phosphatidylglycerophosphate (didodecanoyl, n-C12:0) [cytosol] -> ADP [cytosol] + H+ [cytosol] + Phosphate [cytosol] + Phosphatidylglycerophosphate (didodecanoyl, n-C12:0) [periplasm] | several | - | WP_025822088.1 or WP_084490621.1 | -
PGP140abcpp: Phosphatidylglycerophosphate transport via ABC system (n-C14:0, periplasm) | ATP [cytosol] + H2O [cytosol] + Phosphatidylglycerophosphate (ditetradecanoyl, n-C14:0) [cytosol] -> ADP [cytosol] + H+ [cytosol] + Phosphate [cytosol] + Phosphatidylglycerophosphate (ditetradecanoyl, n-C14:0) [periplasm] | several | - | WP_025822088.1 | -
PGP141abcpp: Phosphatidylglycerophosphate transport via ABC system (n-C14:1, periplasm) | ATP [cytosol] + H2O [cytosol] + Phosphatidylglycerophosphate (ditetradec-7-enoyl, n-C14:1) [cytosol] -> ADP [cytosol] + H+ [cytosol] + Phosphate [cytosol] + Phosphatidylglycerophosphate (ditetradec-7-enoyl, n-C14:1) [periplasm] | several | - | WP_025822088.1 | -
PGP160abcpp: Phosphatidylglycerophosphate transport via ABC system (n-C16:0, periplasm) | ATP [cytosol] + H2O [cytosol] + Phosphatidylglycerophosphate (dihexadecanoyl, n-C16:0) [cytosol] -> ADP [cytosol] + H+ [cytosol] + Phosphate [cytosol] + Phosphatidylglycerophosphate (dihexadecanoyl, n-C16:0) [periplasm] | several | - | WP_025822088.1 or WP_084490621.1 | -
PGP161abcpp: Phosphatidylglycerophosphate transport via ABC system (n-C16:1, periplasm) | ATP [cytosol] + H2O [cytosol] + Phosphatidylglycerophosphate (dihexadec-9-enoyl, n-C16:1) [cytosol] -> ADP [cytosol] + H+ [cytosol] + Phosphate [cytosol] + Phosphatidylglycerophosphate (dihexadec-9-enoyl, n-C16:1) [periplasm] | several | - | WP_025822088.1 or WP_084490621.1 | -
PGP180abcpp: Phosphatidylglycerophosphate transport via ABC system (n-C18:0, periplasm) | ATP [cytosol] + H2O [cytosol] + Phosphatidylglycerophosphate (dioctadecanoyl, n-C18:0) [cytosol] -> ADP [cytosol] + H+ [cytosol] + Phosphate [cytosol] + Phosphatidylglycerophosphate (dioctadecanoyl, n-C18:0) [periplasm] | several | - | WP_025822088.1 or WP_084490621.1 | -
PGP181abcpp: Phosphatidylglycerophosphate transport via ABC system (n-C18:1, periplasm) | ATP [cytosol] + H2O [cytosol] + Phosphatidylglycerophosphate (dioctadec-11-enoyl, n-C18:1) [cytosol] -> ADP [cytosol] + H+ [cytosol] + Phosphate [cytosol] + Phosphatidylglycerophosphate (dioctadec-11-enoyl, n-C18:1) [periplasm] | several | - | WP_025822088.1 or WP_084490621.1 | -
PPAt2pp: H+/Propionate symporter (periplasm) | H+ [periplasm] + Propionate (n-C3:0) [periplasm] -> H+ [cytosol] + Propionate (n-C3:0) [cytosol] | several | - | - | -
PROt2rpp: L-proline reversible transport via proton symport (periplasm) | H+ [periplasm] + L-Proline [periplasm] <-> H+ [cytosol] + L-Proline [cytosol] | several | - | WP_025824027.1 | -
SALCHS4abcpp: Salmochelin S4 transport via ABC system periplasm | ATP [cytosol] + H2O [cytosol] + Salmochelin-S4 [cytosol] -> ADP [cytosol] + H+ [cytosol] + Phosphate [cytosol] + Salmochelin-S4 [periplasm] | several | - | WP_025821887.1 | -
SKMt2pp: Shikimate transport in via proton symport (periplasm) | H+ [periplasm] + Shikimate [periplasm] -> H+ [cytosol] + Shikimate [cytosol] | several | - | WP_025822292.1 | -
SUCCt2_2pp: Succinate transport via proton symport (2 H) (periplasm) | 2 H+ [periplasm] + Succinate [periplasm] -> 2 H+ [cytosol] + Succinate [cytosol] | several | - | WP_035773861.1 | -
SULFACabcpp: Sulfoacetate transport via ABC system (periplasm) | ATP [cytosol] + H2O [cytosol] + Sulfoacetate [periplasm] -> ADP [cytosol] + H+ [cytosol] + Phosphate [cytosol] + Sulfoacetate [cytosol] | several | - | WP_025822454.1 and WP_025822456.1 and WP_051528252.1 | -
TAURabcpp: Taurine transport via ABC system (periplasm) | ATP [cytosol] + H2O [cytosol] + Taurine [periplasm] -> ADP [cytosol] + H+ [cytosol] + Phosphate [cytosol] + Taurine [cytosol] | several | 3.6.3.36 | WP_025822452.1 and WP_025822454.1 and WP_025822456.1 | -
XYLt2pp: D-xylose transport in via proton symport (periplasm) | H+ [periplasm] + D-Xylose [periplasm] -> H+ [cytosol] + D-Xylose [cytosol] | several | - | WP_025823126.1 or WP_025823712.1 | -
ARBt2rpp: L-arabinose transport via proton symport (periplasm) | L-Arabinose [periplasm] + H+ [periplasm] <-> L-Arabinose [cytosol] + H+ [cytosol] | several | - | WP_025822854.1 | -
ARBt3ipp: L-arabinose transport via proton antiport (periplasm) | L-Arabinose [cytosol] + H+ [periplasm] -> H+ [cytosol] + L-Arabinose [periplasm] | several | - | WP_051528248.1 | -
CRNDt2rpp: D-carnitine outward transport (H+ antiport) | D-Carnitine [periplasm] + H+ [periplasm] <-> D-Carnitine [cytosol] + H+ [cytosol] | several | - | WP_025824027.1 | -
CRNt8pp: L-carnitine/D-carnitine antiporter (periplasm) | D-Carnitine [cytosol] + L-Carnitine [periplasm] -> L-Carnitine [cytosol] + D-Carnitine [periplasm] | several | - | - | -
DARBt2rpp: D-arabinose transport via proton symport (periplasm) | H+ [periplasm] + D Arabinose [periplasm] -> H+ [cytosol] + D Arabinose [cytosol] | several | - | WP_025822854.1 or WP_025824412.1 | -
DARBt3ipp: D-arabinose transport via proton antiport (periplasm) | H+ [periplasm] + D Arabinose [cytosol] -> H+ [cytosol] + D Arabinose [periplasm] | several | - | WP_025824710.1 or WP_051528248.1 | -
MELIBt2pp: Melibiose transport in via symport (periplasm) | H+ [periplasm] + Melibiose [periplasm] -> H+ [cytosol] + Melibiose [cytosol] | several | - | - | -
MELIBt3ipp: Melibiose transport in via antiport (periplasm) | Melibiose [cytosol] + H+ [periplasm] -> H+ [cytosol] + Melibiose [periplasm] | several | - | WP_051528248.1 | -

Genes: WP_025823857.1, WP_025824276.1, WP_035773861.1, WP_035774006.1, WP_025822854.1, WP_051528248.1, WP_025821961.1, WP_025822454.1, WP_025822456.1, WP_051528252.1, WP_025824027.1, WP_025824412.1, WP_025824710.1, WP_025822452.1, WP_025823639.1, WP_025821887.1, WP_025824815.1, WP_025823967.1, WP_025823447.1, WP_025822753.1, WP_051528569.1, WP_025823126.1, WP_084490491.1, WP_025823276.1, WP_025822088.1, WP_084490621.1, WP_025822292.1, WP_025823712.1